# Vesicle trafficking > post-Golgi trafficking > vesicle tethering > GARP/EARP complexes > EARP-specific component Syndetin-like

Organism: Digitaria exilis
Source: MapMan bin assignment (PLAZA 5.0)

Genes assigned to this bin (2):
- Dexi9A01G0029750
- Dexi9B01G0028620

Identifier: 22.3.4.8.5
Parent bin: Vesicle trafficking > post-Golgi trafficking > vesicle tethering > GARP/EARP complexes
